IMP biosynthesis via salvage pathway in Fragilariopsis cylindrus CCMP1102

Class: Purine metabolism. Proteins placed by automatic annotation (unreviewed entries).

Sub-pathway: IMP from hypoxanthine
Step 1 of 1: hypoxanthine phosphoribosyltransferase (EC 2.4.2.8). Genes: HPRT (FRACYDRAFT_184309, A0A1E7FGN3)
  IMP + diphosphate = hypoxanthine + 5-phospho-alpha-D-ribose 1-diphosphate [RHEA:17973]
